One subsystem of AGORA2 Escherichia coli ERR2221214, a genome-scale metabolic model of Escherichia coli ERR2221214, version 2.01: 10 reactions and 8 genes.

1. acetyl-CoA C-acyltransferase (butanoyl-CoA) (r), EC 2.3.1.16
   Acetyl-CoA + Butanoyl-CoA <-> 3-Oxohexanoyl-CoA + Coenzyme A  (cytosol)
   Genes: (ERR2221214.contigs.RAST.CDS.4434 or ERR2221214.contigs.RAST.CDS.548) or (ERR2221214.contigs.RAST.CDS.4434 or ERR2221214.contigs.RAST.CDS.4319 or ERR2221214.contigs.RAST.CDS.3324 or ERR2221214.contigs.RAST.CDS.548)

2. acetyl-CoA C-acyltransferase (hexanoyl-CoA) (r), EC 2.3.1.16
   Acetyl-CoA + Hexanoyl-CoA (n-C6:0CoA) <-> 3-Oxooctanoyl-CoA + Coenzyme A  (cytosol)
   Genes: ERR2221214.contigs.RAST.CDS.4434 or ERR2221214.contigs.RAST.CDS.548

3. acetyl-CoA C-acyltransferase (octanoyl-CoA) (r), EC 2.3.1.16
   Acetyl-CoA + Octanoyl-CoA (n-C8:0CoA) <-> 3-Oxodecanoyl-CoA + Coenzyme A  (cytosol)
   Genes: ERR2221214.contigs.RAST.CDS.4434 or ERR2221214.contigs.RAST.CDS.548

4. acetyl-CoA C-acyltransferase (decanoyl-CoA) (r), EC 2.3.1.16
   Acetyl-CoA + Decanoyl-CoA (n-C10:0CoA) <-> 3-Oxododecanoyl-CoA + Coenzyme A  (cytosol)
   Genes: ERR2221214.contigs.RAST.CDS.4434 or ERR2221214.contigs.RAST.CDS.548

5. acetyl-CoA C-acyltransferase (dodecanoyl-CoA) (r), EC 2.3.1.16
   Acetyl-CoA + Dodecanoyl-CoA (n-C12:0CoA) <-> 3-Oxotetradecanoyl-CoA + Coenzyme A  (cytosol)
   Genes: ERR2221214.contigs.RAST.CDS.4434 or ERR2221214.contigs.RAST.CDS.548

6. acetyl-CoA C-acyltransferase (tetradecanoyl-CoA) (r), EC 2.3.1.16
   Acetyl-CoA + Tetradecanoyl-CoA (n-C14:0CoA) <-> 3-oxopalmitoyl-CoA(4-) + Coenzyme A  (cytosol)
   Genes: ERR2221214.contigs.RAST.CDS.4434 or ERR2221214.contigs.RAST.CDS.548

7. Acetyl Coenzyme A Acp Transacylase, EC 2.3.1.38
   acyl carrier protein + Acetyl-CoA <-> Acetyl-ACP + Coenzyme A  (cytosol)
   Genes: ERR2221214.contigs.RAST.CDS.923 and ERR2221214.contigs.RAST.CDS.919

8. Butyrobetainyl-CoA conversion to crotonobetainyl-CoA
   gamma-butyrobetainyl-CoA + Nicotinamide adenine dinucleotide <-> crotonobetainyl-CoA + proton + Nicotinamide adenine dinucleotide - reduced  (cytosol)

9. crotonobetainyl-CoA: carnitine CoA transferase, EC 2.8.3.21
   L-Carnitine + crotonobetainyl-CoA <-> L-Carnitinyl-CoA + crotonobetaine  (cytosol)
   Genes: ERR2221214.contigs.RAST.CDS.2060

10. Malonyl Coenzyme A-Acp Transacylase, EC 2.3.1.85
   acyl carrier protein + Malonyl-CoA <-> Coenzyme A + Malonyl-[acyl-carrier protein]  (cytosol)
   Genes: ERR2221214.contigs.RAST.CDS.920

Genes: ERR2221214.contigs.RAST.CDS.4434, ERR2221214.contigs.RAST.CDS.548, ERR2221214.contigs.RAST.CDS.4319, ERR2221214.contigs.RAST.CDS.3324, ERR2221214.contigs.RAST.CDS.923, ERR2221214.contigs.RAST.CDS.919, ERR2221214.contigs.RAST.CDS.2060, ERR2221214.contigs.RAST.CDS.920

Subsystem: Fatty acid oxidation